Pathway: Terpenoid backbone biosynthesis - Flavobacterium cyclinae
KEGG pathway fcc00900
Organism: Flavobacterium cyclinae (Prokaryotes > Bacteria > Bacteroidota > Flavobacterium)
Genes are placed on KEGG's reference pathway by orthology. The organism may not use every step.
Class: Metabolism > Metabolism of terpenoids and polyketides

C10-C20 isoprenoid biosynthesis, bacteria (module M00364, complete in this genome)
1. Dimethylallyl diphosphate + Isopentenyl diphosphate => Geranyl diphosphate. Dimethylallyl diphosphate + Isopentenyl diphosphate <=> Diphosphate + Geranyl diphosphate (R01658, EC 2.5.1.1). Catalysed by geranylgeranyl diphosphate synthase, type II: LOS86_01325.
2. Geranyl diphosphate + Isopentenyl diphosphate => trans,trans-Farnesyl diphosphate. Geranyl diphosphate + Isopentenyl diphosphate <=> Diphosphate + trans,trans-Farnesyl diphosphate (R02003, EC 2.5.1.10). Catalysed by geranylgeranyl diphosphate synthase, type II: LOS86_01325.
3. trans,trans-Farnesyl diphosphate + Isopentenyl diphosphate => Geranylgeranyl diphosphate. trans,trans-Farnesyl diphosphate + Isopentenyl diphosphate <=> Diphosphate + Geranylgeranyl diphosphate (R02061, EC 2.5.1.29). Catalysed by geranylgeranyl diphosphate synthase, type II: LOS86_01325.

C5 isoprenoid biosynthesis, mevalonate pathway (module M00095, partly present)
1. Acetyl-CoA <=> Acetoacetyl-CoA. 2 Acetyl-CoA <=> CoA + Acetoacetyl-CoA (R00238, EC 2.3.1.9). Catalysed by acetyl-CoA C-acetyltransferase: LOS86_06345.
2. Acetoacetyl-CoA + Acetyl-CoA => (S)-3-Hydroxy-3-methylglutaryl-CoA. Reaction R01978. No gene is listed for this step.
3. (S)-3-Hydroxy-3-methylglutaryl-CoA => (R)-Mevalonate. Reaction R02082. No gene is listed for this step.
4. (R)-Mevalonate => (R)-5-Phosphomevalonate. ATP + (R)-Mevalonate <=> ADP + (R)-5-Phosphomevalonate (R02245, EC 2.7.1.36). Catalysed by mevalonate kinase: LOS86_12520.
5. (R)-5-Phosphomevalonate => (R)-5-Diphosphomevalonate. Reaction R03245. No gene is listed for this step.
6. (R)-5-Diphosphomevalonate => Isopentenyl diphosphate. ATP + (R)-5-Diphosphomevalonate <=> ADP + Orthophosphate + Isopentenyl diphosphate + CO2 (R01121, EC 4.1.1.33). Catalysed by diphosphomevalonate decarboxylase: LOS86_12535.
7. Isopentenyl diphosphate <=> Dimethylallyl diphosphate (R01123, EC 5.3.3.2). Catalysed by isopentenyl-diphosphate Delta-isomerase: idi (LOS86_10910).

Further reactions
  (S)-3-Hydroxy-3-methylglutaryl-CoA <=> (R)-Mevalonate. (R)-Mevalonate + CoA + 2 NAD+ <=> (S)-3-Hydroxy-3-methylglutaryl-CoA + 2 NADH + 2 H+ (R02081, EC 1.1.1.88). Catalysed by hydroxymethylglutaryl-CoA reductase: LOS86_12430.
  D-Glyceraldehyde 3-phosphate + Pyruvate <=> 1-Deoxy-D-xylulose 5-phosphate. Pyruvate + D-Glyceraldehyde 3-phosphate <=> 1-Deoxy-D-xylulose 5-phosphate + CO2 (R05636, EC 2.2.1.7). Catalysed by 1-deoxy-D-xylulose-5-phosphate synthase: LOS86_12640.
  trans,trans-Farnesyl diphosphate => di-trans,poly-cis-Undecaprenyl diphosphate. trans,trans-Farnesyl diphosphate + 8 Isopentenyl diphosphate <=> di-trans,poly-cis-Undecaprenyl diphosphate + 8 Diphosphate (R06447, EC 2.5.1.31). Catalysed by undecaprenyl diphosphate synthase: LOS86_02185.
  trans,trans-Farnesyl diphosphate => all-trans-Octaprenyl diphosphate. trans,trans-Farnesyl diphosphate + 5 Isopentenyl diphosphate <=> all-trans-Octaprenyl diphosphate + 5 Diphosphate (R09248, EC 2.5.1.90). Catalysed by octaprenyl-diphosphate synthase: LOS86_02595.

Modules complete in this genome
  C10-C20 isoprenoid biosynthesis, bacteria (M00364)
